Organism: Kocuria varians. Proteins placed by automatic annotation (unreviewed entries).

Member: tRNA-guanosine(34) preQ1 transglycosylase (EC 2.4.2.29). Genes: tgt (KVA01_03120, A0A4Y4D4E7), tgt (CIB50_0000400, A0A7D7KXI3)
  7-aminomethyl-7-carbaguanine + guanosine(34) in tRNA = 7-aminomethyl-7-carbaguanosine(34) in tRNA + guanine [RHEA:24104]

Pathway: tRNA-queuosine biosynthesis (trna modification) in Kocuria varians.
